Carbohydrate-active enzymes of one genome, by CAZy family (locus or protein name [GenBank protein]).
Glycoside Hydrolases (GH) in 74 proteins; GlycosylTransferases (GT) in 41 proteins; Polysaccharide Lyases (PL) in 1 proteins; Carbohydrate Esterases (CE) in 5 proteins; Carbohydrate-Binding Modules (CBM) in 14 proteins

GH2
  EBA07_03465 [QBN49200.1]
  EBA07_15680 [QBN52232.1]
GH3
  EBA07_09575 [QBN50096.1]
  EBA07_15270 [QBN50947.1]
  EBA07_15685 [QBN51012.1]
  EBA07_14605 [QBN52221.1]
  EBA07_21470 [QBN51845.1]
  EBA07_19720 [QBN51614.1]
GH5
  EBA07_00185 [QBN48745.1]
  EBA07_00195 [QBN48746.1]
  EBA07_00170 [QBN48744.1]
  EBA07_09605 [QBN52150.1]
GH5+CBM2
  EBA07_03075 [QBN49142.1]
GH5+CBM63
  EBA07_02940 [QBN49126.1]
GH6
  EBA07_02945 [QBN49127.1]
GH10
  EBA07_21535 [QBN51853.1]
GH12
  EBA07_18185 [QBN51387.1]
GH13
  EBA07_01865 (TreY) [QBN48976.1]
  EBA07_00600 (TreS) [QBN48795.1]
  EBA07_18100 [QBN51376.1]
GH15
  EBA07_16785 [QBN51183.1]
  EBA07_20820 [QBN51756.1]
GH18
  EBA07_15665 [QBN51011.1]
GH23
  EBA07_12735 [QBN50569.1]
  EBA07_18480 [QBN51430.1]
GH23+CBM50
  EBA07_07995 [QBN49856.1]
  EBA07_05380 [QBN49482.1]
GH28
  EBA07_03300 [QBN49177.1]
  EBA07_12390 [QBN50515.1]
GH29
  EBA07_15415 [QBN50971.1]
  EBA07_15660 [QBN51010.1]
GH30
  EBA07_04640 [QBN49374.1]
GH33
  EBA07_15795 [QBN51030.1]
GH35
  EBA07_13300 (fragment) [QBN50650.1]
  EBA07_13285 (fragment) [QBN50647.1]
  EBA07_13295 (fragment) [QBN50649.1]
  EBA07_13290 (fragment) [QBN50648.1]
  EBA07_15770 [QBN51026.1]
GH37
  EBA07_03015 (TreA) [QBN49135.1]
GH43
  EBA07_13245 [QBN50639.1]
  EBA07_21565 [QBN51856.1]
GH43+CBM91
  EBA07_21465 [QBN51844.1]
GH51
  EBA07_16485 [QBN52240.1]
GH67
  EBA07_21450 [QBN51841.1]
GH73
  EBA07_10610 (FlgJ) [QBN50258.1]
GH77
  EBA07_01860 (MalQ) [QBN52012.1]
GH84
  EBA07_20080 [QBN51660.1]
GH89
  EBA07_03470 [QBN49201.1]
GH92
  EBA07_15760 [QBN51025.1]
GH94
  EBA07_21260 [QBN52324.1]
GH98+CBM35
  EBA07_04135 [QBN49297.1]
GH103
  EBA07_03305 (MltB) [QBN49178.1]
  EBA07_21750 [QBN51882.1]
  EBA07_20735 [QBN51743.1]
GH104
  EBA07_09335 [QBN50060.1]
GH108
  EBA07_08570 [QBN52123.1]
GH113
  EBA07_18260 [QBN52267.1]
GH115
  EBA07_21255 [QBN51809.1]
GH121
  EBA07_13250 [QBN50640.1]
GH125
  EBA07_15755 [QBN51024.1]
GH144
  EBA07_12090 [QBN50469.1]
GH158
  EBA07_03990 [QBN49281.1]
GH186
  EBA07_21685 [QBN52330.1]
GHnc
  EBA07_01785 [QBN48964.1]
  EBA07_05615 (MltG) [QBN49518.1]
  EBA07_03310 [QBN49179.1]
GHnc+GH13
  EBA07_00605 [QBN48796.1]
GT2
  EBA07_02520 [QBN49077.1]
  EBA07_09025 [QBN50017.1]
  EBA07_03105 (MdoH) [QBN49145.1]
  EBA07_03515 (PgaC) [QBN49209.1]
  EBA07_18275 [QBN51397.1]
  EBA07_19305 [QBN51555.1]
  EBA07_18700 [QBN51464.1]
  EBA07_19960 [QBN51645.1]
  EBA07_18285 [QBN51399.1]
  EBA07_20850 [QBN51761.1]
  EBA07_15530 [QBN50987.1]
GT2+GT2
  EBA07_10505 [QBN50237.1]
GT2+GTnc
  EBA07_15905 [QBN51050.1]
GT4
  EBA07_09060 [QBN50022.1]
  EBA07_05225 [QBN49463.1]
  EBA07_13500 [QBN50681.1]
  EBA07_09055 [QBN50021.1]
  EBA07_17880 [QBN51344.1]
  EBA07_18710 (fragment) [QBN51466.1]
GT5
  EBA07_01845 (GlgA) [QBN48973.1]
GT9
  EBA07_05450 [QBN49491.1]
GT19
  EBA07_14830 [QBN50879.1]
GT20
  EBA07_16790 (OtsA) [QBN51184.1]
GT25
  EBA07_00650 [QBN48805.1]
GT26
  EBA07_13475 [QBN52203.1]
GT28
  EBA07_03915 (MurG) [QBN49268.1]
GT30
  EBA07_17865 [QBN51341.1]
GT32
  EBA07_13140 [QBN50627.1]
GT41
  EBA07_04690 [QBN49382.1]
GT51
  EBA07_15900 (MrcB) [QBN51049.1]
  EBA07_15535 [QBN50988.1]
  EBA07_17430 [QBN51277.1]
GT70
  EBA07_13485 [QBN50678.1]
GT94
  EBA07_13495 [QBN50680.1]
GT119
  EBA07_03910 (FtsW) [QBN49267.1]
  EBA07_03280 (RodA) [QBN49174.1]
GT121
  EBA07_02515 [QBN49076.1]
  EBA07_17875 [QBN51343.1]
GTnc
  EBA07_03635 [QBN49224.1]
  EBA07_18325 [QBN51404.1]
PL4
  EBA07_18175 [QBN51386.1]
CE4+GH153
  EBA07_03520 (PgaB) [QBN49210.1]
CE8
  EBA07_12380 [QBN50514.1]
CE9
  EBA07_03500 (NagA) [QBN49207.1]
CE11
  EBA07_03945 [QBN52044.1]
CE20
  EBA07_21455 [QBN51842.1]
CBM32
  EBA07_12070 [QBN50465.1]
CBM48+GH13
  EBA07_01875 (GlgX) [QBN48978.1]
  EBA07_01850 [QBN48974.1]
  EBA07_01855 (TreZ) [QBN48975.1]
  EBA07_16935 (GlgX) [QBN51202.1]
  EBA07_00595 (GlgB) [QBN51990.1]
CBM50
  EBA07_02490 [QBN49072.1]
  EBA07_09230 [QBN50048.1]

The entry described above is Xanthomonas oryzae pv. oryzae CFBP7322.